EMBL GEMs Mycoplasma wenyonii str Massachusetts: Cofactor and Prosthetic Group Biosynthesis
Organism: Mycoplasma wenyonii str Massachusetts
25 reactions and 3 genes.
The model file names no subsystems; reactions are grouped by the subsystem or pathway that their identifiers have in BiGG, VMH, KEGG or MetaCyc, so a group may be only a fragment of its pathway.

reaction | equation | compartment | EC | gene rule | PMID
BTS2: Biotin synthase (ala-L producing) | L-Cysteine + Dethiobiotin => L-Alanine + Biotin + 2 H+ | cytosol | - | - | -
BTS3r: Biotin synthase | Dethiobiotin + 2 Sulfur <=> Biotin + Hydrogen sulfide | cytosol | 2.8.1.6 | - | -
DHFR: Dihydrofolate reductase | 7,8-Dihydrofolate + H+ + NADPH <=> NADP+ + 5,6,7,8-Tetrahydrofolate | cytosol | 1.5.1.3 | - | -
DXPS: 1-deoxy-D-xylulose 5-phosphate synthase | Glyceraldehyde 3-phosphate + H+ + Pyruvate => CO2 + 1-deoxy-D-xylulose 5-phosphate | cytosol | 2.2.1.7 | - | -
DXPRIi: 1-deoxy-D-xylulose reductoisomerase | 1-deoxy-D-xylulose 5-phosphate + H+ + NADPH => 2-C-methyl-D-erythritol 4-phosphate + NADP+ | cytosol | 1.1.1.267 | - | -
MEPCT: 2-C-methyl-D-erythritol 4-phosphate cytidylyltransferase | 2-C-methyl-D-erythritol 4-phosphate + CTP + H+ => 4-(cytidine 5'-diphospho)-2-C-methyl-D-erythritol + Diphosphate | cytosol | 2.7.7.60 | - | -
CDPMEK: 4-(cytidine 5'-diphospho)-2-C-methyl-D-erythritol kinase | 4-(cytidine 5'-diphospho)-2-C-methyl-D-erythritol + ATP => 2-phospho-4-(cytidine 5'-diphospho)-2-C-methyl-D-erythritol + ADP + H+ | cytosol | 2.7.1.148 | - | -
MECDPS: 2-C-methyl-D-erythritol 2,4-cyclodiphosphate synthase | 2-phospho-4-(cytidine 5'-diphospho)-2-C-methyl-D-erythritol => 2-C-methyl-D-erythritol 2,4-cyclodiphosphate + CMP | cytosol | 4.6.1.12 | - | -
MECDPDH2: 2C-methyl-D-erythritol 2,4 cyclodiphosphate dehydratase | 2-C-methyl-D-erythritol 2,4-cyclodiphosphate + NADH => 1-hydroxy-2-methyl-2-(E)-butenyl 4-diphosphate + H2O + NAD+ | cytosol | - | - | -
IPDPS: 1-hydroxy-2-methyl-2-(E)-butenyl 4-diphosphate reductase (ipdp) | H+ + 1-hydroxy-2-methyl-2-(E)-butenyl 4-diphosphate + NADH => H2O + Isopentenyl diphosphate + NAD+ | cytosol | 1.17.1.2 | - | -
DMATT: Dimethylallyltranstransferase | Dimethylallyl diphosphate + Isopentenyl diphosphate => Geranyl diphosphate + Diphosphate | cytosol | 2.5.1.1 | - | -
GRTT: Geranyltranstransferase | Geranyl diphosphate + Isopentenyl diphosphate => Farnesyl diphosphate + Diphosphate | cytosol | 2.5.1.10 | - | -
OCTDPS: Octaprenyl pyrophosphate synthase | Farnesyl diphosphate + 5 Isopentenyl diphosphate => All-trans-Octaprenyl diphosphate + 5 Diphosphate | cytosol | 2.5.1.90 | - | -
DHNAOT: 1,4-dihydroxy-2-naphthoate octaprenyltransferase | 1,4-Dihydroxy-2-naphthoate + All-trans-Octaprenyl diphosphate => 2-Demethylmenaquinone 8 + CO2 + H+ + Diphosphate | cytosol | - | - | -
AMMQT8_2: S-adenosylmethione:2-demethylmenaquinone methyltransferase | 2-Demethylmenaquinone 8 + S-Adenosyl-L-methionine => S-Adenosyl-L-homocysteine + H+ + Menaquinone 8 | cytosol | - | - | -
NADDP: NAD diphosphatase | H2O + NAD+ => AMP + 2 H+ + NMN | cytosol | 3.6.1.9 | WP_014850066.1 | -
NMNAT: Nicotinamide-nucleotide adenylyltransferase | ATP + H+ + NMN => NAD+ + Diphosphate | cytosol | 2.7.7.18 | WP_014849661.1 | -
NPHS: Naphthoate synthase | O-Succinylbenzoyl-CoA => CoA + 1,4-Dihydroxy-2-naphthoate | cytosol | 4.1.3.36 | - | -
RBFK: Riboflavin kinase | ATP + Riboflavin => ADP + FMN + H+ | cytosol | 2.7.1.26 | - | -
FMNAT: FMN adenylyltransferase | ATP + FMN + H+ => FAD + Diphosphate | cytosol | 2.7.7.2 | - | -
RNMK: Ribosylnicotinamide kinase | ATP + N Ribosylnicotinamide C11H15N2O5 => ADP + H+ + NMN | cytosol | 2.7.1.22 | - | -
TMK: Thiamine kinase | ATP + Thiamin => ADP + H+ + Thiamin monophosphate | cytosol | 2.7.1.89 | - | -
TMPK: Thiamine-phosphate kinase | ATP + Thiamin monophosphate => ADP + Thiamine diphosphate | cytosol | 2.7.4.16 | - | -
PYDXK: Pyridoxal kinase | ATP + Pyridoxal => ADP + H+ + Pyridoxal 5'-phosphate | cytosol | 2.7.1.35 | - | -
PYDXPP: Pyridoxal 5-phosphate phosphatase | H2O + Pyridoxal 5'-phosphate => Phosphate + Pyridoxal | cytosol | 3.1.3.74 | WP_014849683.1 | -

Genes: WP_014850066.1, WP_014849661.1, WP_014849683.1